Organism: Micromonospora kangleipakensis. Proteins placed by automatic annotation (unreviewed entries).

Other members. Genes: prcA (EV384_3804, A0A4Q8BBR7), pafA (EV384_3806, A0A4Q8BBS0), prcB (EV384_3803, A0A4Q8BD86), pup (EV384_3801, A0A4Q8BDS9)

Pathway: proteasomal Pup-dependent pathway (protein degradation) in Micromonospora kangleipakensis.
